Organism: Rhodanobacter glycinis. Proteins placed by automatic annotation (unreviewed entries).

Member: 3-deoxy-8-phosphooctulonate synthase (EC 2.5.1.55). Genes: kdsA (SAMN05192579_10779, A0A1I4CNE7), kdsA (EAH88_16685, A0A502BWW5)
  D-arabinose 5-phosphate + phosphoenolpyruvate + H2O = 3-deoxy-alpha-D-manno-2-octulosonate-8-phosphate + phosphate [RHEA:14053]
Member: Kdo2-lipid IVA acyltransferase (EC 2.3.1.241). Genes: lpxL (SAMN05192579_10243, A0A1I3YVP7), lpxL (EAH88_18215, A0A502BVC8)
  an alpha-Kdo-(2->4)-alpha-Kdo-(2->6)-lipid IVA + a fatty acyl-[ACP] = an alpha-Kdo-(2->4)-alpha-Kdo-(2->6)-(acyl)-lipid IVA + holo-[ACP] [RHEA:69396]

Pathway: lipopolysaccharide biosynthesis (bacterial outer membrane biogenesis) in Rhodanobacter glycinis.
